ecHumanGEM (ecModels, model): Transport reactions (part 25 of 33)
Organism: Homo sapiens
8134 reactions and 608 genes.

- pmet_HMR_7568 [cytosol] + 5.0875e-08 prot_O00219 [cytosol] → 2 H+ [cytosol] + hyaluronan biosynthesis, precursor 1 [extracellular] + 2 UDP [cytosol]. (No1), encoded by HAS3.
- hyaluronan biosynthesis, precursor 1 [extracellular] + UDP-glucuronate [cytosol] + UDP-N-acetylglucosamine [cytosol] → pmet_HMR_7569 [extracellular]. (arm), encoded by HAS3 or HAS1 or HAS2.
- 5.0875e-08 prot_O00219 [cytosol] + pmet_HMR_7569 [extracellular] → 2 H+ [cytosol] + hyaluronate [extracellular] + 2 UDP [cytosol]. (No1), encoded by HAS3.
- hyaluronate [extracellular] → hyaluronate [lysosome]. HMR_7570, no gene assigned.
- 5.0875e-08 prot_Q92839 [cytosol] + pmet_HMR_7569 [extracellular] → 2 H+ [cytosol] + hyaluronate [extracellular] + 2 UDP [cytosol]. (No2), encoded by HAS1.
- 5.0875e-08 prot_Q92819 [cytosol] + pmet_HMR_7569 [extracellular] → 2 H+ [cytosol] + hyaluronate [extracellular] + 2 UDP [cytosol]. (No3), encoded by HAS2.
- pmet_HMR_7568 [cytosol] + 5.0875e-08 prot_Q92839 [cytosol] → 2 H+ [cytosol] + hyaluronan biosynthesis, precursor 1 [extracellular] + 2 UDP [cytosol]. (No2), encoded by HAS1.
- pmet_HMR_7568 [cytosol] + 5.0875e-08 prot_Q92819 [cytosol] → 2 H+ [cytosol] + hyaluronan biosynthesis, precursor 1 [extracellular] + 2 UDP [cytosol]. (No3), encoded by HAS2.
- UDP-N-acetylglucosamine [cytosol] + UMP [endoplasmic reticulum] → UDP-N-acetylglucosamine [endoplasmic reticulum] + UMP [cytosol]. HMR_4881, encoded by SLC35D2 or SLC35D2-HSD17B3.
- UMP [cytosol] → UMP [lysosome]. HMR 7715, no gene assigned.
- UMP [lysosome] → UMP [cytosol]. (reversible), no gene assigned.
- UMP [cytosol] → UMP [Golgi apparatus]. HMR_0917, no gene assigned.
- UDP-galactose [cytosol] + UMP [Golgi apparatus] → UDP-galactose [Golgi apparatus] + UMP [cytosol]. HMR_0918, encoded by SLC35A3 or SLC35D2 or SLC35B4 or SLC35D2-HSD17B3.
- UDP-galactose [Golgi apparatus] + UMP [cytosol] → UDP-galactose [cytosol] + UMP [Golgi apparatus]. (reversible), encoded by SLC35A3 or SLC35D2 or SLC35B4 or SLC35D2-HSD17B3.
- UDP-galactose [cytosol] → UDP-galactose [Golgi apparatus]. HMR_8856, no gene assigned.
- UDP-galactose [cytosol] + UMP [endoplasmic reticulum] → UDP-galactose [endoplasmic reticulum] + UMP [cytosol]. HMR 6385, encoded by SLC35A2.
- UDP-xylose [endoplasmic reticulum] + UMP [cytosol] → UDP-xylose [cytosol] + UMP [endoplasmic reticulum]. HMR_4126, no gene assigned.
- UDP-xylose [cytosol] + UMP [Golgi apparatus] → UDP-xylose [Golgi apparatus] + UMP [cytosol]. HMR_4125, encoded by SLC35B4.
- UDP-xylose [Golgi apparatus] + UMP [cytosol] → UDP-xylose [cytosol] + UMP [Golgi apparatus]. (reversible), encoded by SLC35B4.
- UDP-N-acetylglucosamine [cytosol] + UMP [Golgi apparatus] → UDP-N-acetylglucosamine [Golgi apparatus] + UMP [cytosol]. HMR_7434, encoded by SLC35D2 or SLC35D2-HSD17B3.
- UDP-N-acetylglucosamine [Golgi apparatus] + UMP [cytosol] → UDP-N-acetylglucosamine [cytosol] + UMP [Golgi apparatus]. (reversible), encoded by SLC35D2 or SLC35D2-HSD17B3.
- UDP-N-acetylglucosamine [cytosol] → UDP-N-acetylglucosamine [Golgi apparatus]. HMR_7435, no gene assigned.
- UMP [cytosol] → UMP [endoplasmic reticulum]. HMR_8859, no gene assigned.
- UMP [endoplasmic reticulum] → UMP [cytosol]. (reversible), no gene assigned.
- UDP-galactose [cytosol] → UDP-galactose [nucleus]. UDPgalactose Transport (Nuclear), no gene assigned.
- UDP-galactose [cytosol] → UDP-galactose [endoplasmic reticulum]. UDPgalactose Transport, Endoplasmatic Reticulum, no gene assigned.
- dephospho-CoA [cytosol] → dephospho-CoA [lysosome]. HMR_7732, no gene assigned.
- dephospho-CoA [lysosome] → dephospho-CoA [cytosol]. (reversible), no gene assigned.
- 10-formyl-THF [cytosol] → 10-formyl-THF [lysosome]. HMR_7927, no gene assigned.
- 10-formyl-THF [lysosome] → 10-formyl-THF [cytosol]. (reversible), no gene assigned.
- 10-formyl-THF [cytosol] → 10-formyl-THF [mitochondria]. 10-Formyltetrahydrofolate Mitochondrial Transport via Diffusion, no gene assigned.
- 10-formyl-THF [mitochondria] → 10-formyl-THF [cytosol]. 10-Formyltetrahydrofolate Mitochondrial Transport via Diffusion (reversible), no gene assigned.
- dihydrofolate [cytosol] → dihydrofolate [lysosome]. HMR_8131, no gene assigned.
- dihydrofolate [lysosome] → dihydrofolate [cytosol]. (reversible), no gene assigned.
- dihydrofolate [cytosol] → dihydrofolate [mitochondria]. Dihydrofolate Reversible Mitochondrial Transport (EC 2.8.2.2), no gene assigned.
- dihydrofolate [mitochondria] → dihydrofolate [cytosol]. Dihydrofolate Reversible Mitochondrial Transport (reversible) (EC 2.8.2.2), no gene assigned.
- beta-GalNAc-globoside [cytosol] → beta-GalNAc-globoside [lysosome]. HMR_8196, no gene assigned.
- beta-GalNAc-globoside [lysosome] → beta-GalNAc-globoside [cytosol]. (reversible), no gene assigned.
- beta-GalNAc-globoside [cytosol] → beta-GalNAc-globoside [Golgi apparatus]. HMR_8195, no gene assigned.
- beta-GalNAc-globoside [Golgi apparatus] → beta-GalNAc-globoside [cytosol]. (reversible), no gene assigned.
- alpha-GalNAc-globoside [cytosol] → alpha-GalNAc-globoside [lysosome]. HMR_8200, no gene assigned.
- alpha-GalNAc-globoside [lysosome] → alpha-GalNAc-globoside [cytosol]. (reversible), no gene assigned.
- alpha-GalNAc-globoside [cytosol] → alpha-GalNAc-globoside [Golgi apparatus]. HMR_8199, no gene assigned.
- alpha-GalNAc-globoside [Golgi apparatus] → alpha-GalNAc-globoside [cytosol]. (reversible), no gene assigned.
- sulfatide galactocerebroside [cytosol] → sulfatide galactocerebroside [lysosome]. HMR_8208, no gene assigned.
- sulfatide galactocerebroside [lysosome] → sulfatide galactocerebroside [cytosol]. (reversible), no gene assigned.
- sulfatide galactocerebroside [cytosol] → sulfatide galactocerebroside [Golgi apparatus]. HMR_8207, no gene assigned.
- sulfatide galactocerebroside [Golgi apparatus] → sulfatide galactocerebroside [cytosol]. (reversible), no gene assigned.
- digalactosylceramide [cytosol] → digalactosylceramide [lysosome]. HMR_8216, no gene assigned.
- digalactosylceramide [lysosome] → digalactosylceramide [cytosol]. (reversible), no gene assigned.
- digalactosylceramide [cytosol] → digalactosylceramide [Golgi apparatus]. HMR_8215, no gene assigned.
- digalactosylceramide [Golgi apparatus] → digalactosylceramide [cytosol]. (reversible), no gene assigned.
- phosphocholine [cytosol] → phosphocholine [lysosome]. HMR_8244, no gene assigned.
- phosphocholine [lysosome] → phosphocholine [cytosol]. (reversible), no gene assigned.
- phosphocholine [cytosol] → phosphocholine [Golgi apparatus]. HMR_8243, no gene assigned.
- phosphocholine [Golgi apparatus] → phosphocholine [cytosol]. (reversible), no gene assigned.
- phosphocholine [cytosol] → phosphocholine [nucleus]. Choline Phosphate Intracellular Transport, no gene assigned.
- phosphocholine [nucleus] → phosphocholine [cytosol]. Choline Phosphate Intracellular Transport (reversible), no gene assigned.
- phosphocholine [cytosol] → phosphocholine [extracellular]. Transport of Choline Phosphate (reversible), no gene assigned.
- phosphocholine [extracellular] → phosphocholine [cytosol]. Transport of Choline Phosphate, no gene assigned.
- dCMP [cytosol] → dCMP [lysosome]. HMR_8490, no gene assigned.
- dCMP [lysosome] → dCMP [cytosol]. (reversible), no gene assigned.
- dCMP [cytosol] → dCMP [extracellular]. Transport of dCMP (reversible), no gene assigned.
- dCMP [extracellular] → dCMP [cytosol]. Transport of dCMP, no gene assigned.
- dCMP [cytosol] → dCMP [mitochondria]. DCMPtm (reversible), no gene assigned.
- dCMP [mitochondria] → dCMP [cytosol]. DCMPtm, no gene assigned.
- dAMP [cytosol] → dAMP [lysosome]. HMR_8491, no gene assigned.
- dAMP [lysosome] → dAMP [cytosol]. (reversible), no gene assigned.
- maltotriose [cytosol] → maltotriose [lysosome]. HMR 8590, no gene assigned.
- maltotriose [lysosome] → maltotriose [cytosol]. (reversible), no gene assigned.
- glucuronate [cytosol] + H+ [cytosol] → glucuronate [lysosome] + H+ [lysosome]. HMR_8887, encoded by SLC17A5.
- glucuronate [lysosome] + H+ [lysosome] → glucuronate [cytosol] + H+ [cytosol]. (reversible), encoded by SLC17A5.
- glucuronate [cytosol] → glucuronate [endoplasmic reticulum]. HMR_8886, no gene assigned.
- glucuronate [cytosol] → glucuronate [extracellular]. Transport of D-Glucuronate  (reversible), no gene assigned.
- glucuronate [extracellular] → glucuronate [cytosol]. Transport of D-Glucuronate, no gene assigned.
- H+ [cytosol] + L-iduronic acid [cytosol] → H+ [lysosome] + L-iduronic acid [lysosome]. HMR_8908, encoded by SLC17A5.
- H+ [lysosome] + L-iduronic acid [lysosome] → H+ [cytosol] + L-iduronic acid [cytosol]. (reversible), encoded by SLC17A5.
- CDP-ethanolamine [cytosol] → CDP-ethanolamine [Golgi apparatus]. HMR_0652, no gene assigned.
- CDP-ethanolamine [Golgi apparatus] → CDP-ethanolamine [cytosol]. (reversible), no gene assigned.
- ceramide pool [cytosol] → ceramide pool [Golgi apparatus]. HMR_0731, encoded by CERT1.
- cAMP [cytosol] → cAMP [Golgi apparatus]. HMR 8086, no gene assigned.
- cAMP [Golgi apparatus] → cAMP [cytosol]. (reversible), no gene assigned.
- F1alpha [Golgi apparatus] → F1alpha [lysosome]. HMR_8259, no gene assigned.
- F1alpha [lysosome] → F1alpha [Golgi apparatus]. (reversible), no gene assigned.
- F1alpha [Golgi apparatus] → F1alpha [extracellular]. Transport of F1Alpha, Golgi Apparatus (reversible), no gene assigned.
- F1alpha [extracellular] → F1alpha [lysosome]. Transport of F1Alpha, Lysosomal (EC 6.2.1.2), no gene assigned.
- F1alpha [lysosome] → F1alpha [extracellular]. Transport of F1Alpha, Lysosomal (reversible) (EC 6.2.1.2), no gene assigned.
- F1alpha [extracellular] → F1alpha [Golgi apparatus]. Transport of F1Alpha, Golgi Apparatus, no gene assigned.
- 5(S)-HETE [cytosol] → 5(S)-HETE [endoplasmic reticulum]. HMR 0966, no gene assigned.
- 20-CoA-20-oxo-LTB4 [cytosol] → 20-CoA-20-oxo-LTB4 [endoplasmic reticulum]. HMR_1252, no gene assigned.
- 20-CoA-20-oxo-LTB4 [endoplasmic reticulum] → 20-CoA-20-oxo-LTB4 [cytosol]. (reversible), no gene assigned.
- 7alpha-hydroxycholest-4-en-3-one [cytosol] → 7alpha-hydroxycholest-4-en-3-one [endoplasmic reticulum]. HMR_1672, no gene assigned.
- 7alpha-hydroxycholest-4-en-3-one [endoplasmic reticulum] + ATP [endoplasmic reticulum] + H2O [endoplasmic reticulum] → 7alpha-hydroxycholest-4-en-3-one [cytosol] + ADP [endoplasmic reticulum] + H+ [endoplasmic reticulum] + Pi [endoplasmic reticulum]. Active Transport, no gene assigned.
- 7alpha-hydroxycholest-4-en-3-one [cytosol] + ATP [cytosol] + H2O [cytosol] → ADP [cytosol] + H+ [cytosol] + Pi [cytosol] + 7alpha-hydroxycholest-4-en-3-one [extracellular]. Transport of 7Alpha-Hydroxycholest-4-En-3-One, Active Transport, encoded by ABCB11 or ABCC3 or ABCC11.
- Na+ [extracellular] + 7alpha-hydroxycholest-4-en-3-one [extracellular] → 7alpha-hydroxycholest-4-en-3-one [cytosol] + Na+ [cytosol]. Transport of 7Alpha-Hydroxycholest-4-En-3-One, Sodium Symport (reversible), encoded by SLC10A1.
- 7alpha-hydroxycholest-4-en-3-one [cytosol] + Na+ [cytosol] → Na+ [extracellular] + 7alpha-hydroxycholest-4-en-3-one [extracellular]. Transport of 7Alpha-Hydroxycholest-4-En-3-One, Sodium Symport, encoded by SLC10A1.
- 7alpha-hydroxycholest-4-en-3-one [endoplasmic reticulum] → 7alpha-hydroxycholest-4-en-3-one [cytosol]. (reversible), no gene assigned.
- leukotriene B5 [cytosol] → leukotriene B5 [endoplasmic reticulum]. HMR_2554, no gene assigned.
- leukotriene B5 [endoplasmic reticulum] → leukotriene B5 [cytosol]. (reversible), no gene assigned.
- ATP [cytosol] + H2O [cytosol] + leukotriene B5 [cytosol] → ADP [cytosol] + H+ [cytosol] + Pi [cytosol] + leukotriene B5 [extracellular]. Transport of Leukotriene B5, Active Transport, no gene assigned.
- 6-phospho-D-gluconate [cytosol] → 6-phospho-D-gluconate [endoplasmic reticulum]. HMR 3953, no gene assigned.
- 6-phospho-D-gluconate [endoplasmic reticulum] → 6-phospho-D-gluconate [cytosol]. (reversible), no gene assigned.
- ribose-5-phosphate [cytosol] → ribose-5-phosphate [endoplasmic reticulum]. HMR_4876, no gene assigned.
- ribose-5-phosphate [endoplasmic reticulum] → ribose-5-phosphate [cytosol]. (reversible), no gene assigned.
- ribulose-5-phosphate [cytosol] → ribulose-5-phosphate [endoplasmic reticulum]. HMR_4877, no gene assigned.
- ribulose-5-phosphate [endoplasmic reticulum] → ribulose-5-phosphate [cytosol]. (reversible), no gene assigned.
- apoB100 [cytosol] → apoB100 [endoplasmic reticulum]. HMR_5203, no gene assigned.
- apoC1 [cytosol] → apoC1 [endoplasmic reticulum]. HMR_5207, no gene assigned.
- apoC2 [cytosol] → apoC2 [endoplasmic reticulum]. HMR_5209, no gene assigned.
- apoC3 [cytosol] → apoC3 [endoplasmic reticulum]. HMR_5210, no gene assigned.
- apoE [cytosol] → apoE [endoplasmic reticulum]. HMR_5211, no gene assigned.
- CDP-choline [cytosol] → CDP-choline [endoplasmic reticulum]. HMR_5354, no gene assigned.
- CDP-choline [endoplasmic reticulum] → CDP-choline [cytosol]. (reversible), no gene assigned.
- glucose-6-phosphate [cytosol] + Pi [endoplasmic reticulum] → glucose-6-phosphate [endoplasmic reticulum] + Pi [cytosol]. HMR_6386, encoded by SLC37A4.
- glucose-6-phosphate [endoplasmic reticulum] + 8.3417e-08 prot_P06744 [cytosol] → glucose-6-phosphate [cytosol]. (reversible) (No1), encoded by GPI.
- glucose-6-phosphate [cytosol] + 8.3417e-08 prot_P06744 [cytosol] → glucose-6-phosphate [endoplasmic reticulum]. (No1), encoded by GPI.
- 13-carboxy-gamma-tocopherol [cytosol] → 13-carboxy-gamma-tocopherol [endoplasmic reticulum]. HMR_6468, no gene assigned.
- 13-carboxy-gamma-tocopherol [endoplasmic reticulum] → 13-carboxy-gamma-tocopherol [cytosol]. (reversible), no gene assigned.
- dolichol [cytosol] → dolichol [endoplasmic reticulum]. HMR_7262, no gene assigned.
- dolichol [endoplasmic reticulum] → dolichol [cytosol]. (reversible), no gene assigned.
- 11-deoxycortisol [cytosol] → 11-deoxycortisol [endoplasmic reticulum]. HMR_7929, no gene assigned.
- 11-deoxycortisol [endoplasmic reticulum] → 11-deoxycortisol [cytosol]. (reversible), no gene assigned.
- 11-deoxycortisol [cytosol] + ATP [cytosol] + H2O [cytosol] + 9.4162e-05 prot_P08183 [cytosol] → ADP [cytosol] + H+ [cytosol] + Pi [cytosol] + 11-deoxycortisol [extracellular]. Transport of 11-Deoxycortisol, Extracellular (No1), encoded by ABCB1.
- 11-deoxycorticosterone [cytosol] → 11-deoxycorticosterone [endoplasmic reticulum]. HMR_7933, no gene assigned.
- 11-deoxycorticosterone [endoplasmic reticulum] → 11-deoxycorticosterone [cytosol]. (reversible), no gene assigned.
- 11-deoxycorticosterone [cytosol] + ATP [cytosol] + H2O [cytosol] + 9.4162e-05 prot_P08183 [cytosol] → ADP [cytosol] + H+ [cytosol] + Pi [cytosol] + 11-deoxycorticosterone [extracellular]. Transport of 11-Deoxycorticosterone, Extracellular (No1), encoded by ABCB1.
- pregnenolone sulfate [cytosol] → pregnenolone sulfate [endoplasmic reticulum]. HMR 7947, no gene assigned.
- pregnenolone sulfate [endoplasmic reticulum] → pregnenolone sulfate [cytosol]. (reversible), no gene assigned.
- ATP [cytosol] + H2O [cytosol] + pregnenolone sulfate [cytosol] + 9.4162e-05 prot_P08183 [cytosol] → ADP [cytosol] + H+ [cytosol] + Pi [cytosol] + pregnenolone sulfate [extracellular]. Transport of Pregnenolone Sulfate, Extracellular (No1), encoded by ABCB1.
- dehydroepiandrosterone [cytosol] → dehydroepiandrosterone [endoplasmic reticulum]. HMR_7953, no gene assigned.
- dehydroepiandrosterone [endoplasmic reticulum] → dehydroepiandrosterone [cytosol]. (reversible), no gene assigned.
- ATP [cytosol] + dehydroepiandrosterone [cytosol] + H2O [cytosol] → ADP [cytosol] + H+ [cytosol] + Pi [cytosol] + dehydroepiandrosterone [extracellular]. Transport of 3Beta-Hydroxyandrost-5-En-17-One, no gene assigned.
- estrone-glucuronide [cytosol] → estrone-glucuronide [endoplasmic reticulum]. HMR_7963, no gene assigned.
- estrone-glucuronide [endoplasmic reticulum] → estrone-glucuronide [cytosol]. (reversible), no gene assigned.
- androsterone-glucuronide [cytosol] → androsterone-glucuronide [endoplasmic reticulum]. HMR_7966, no gene assigned.
- androsterone-glucuronide [endoplasmic reticulum] → androsterone-glucuronide [cytosol]. (reversible), no gene assigned.
- etiocholan-3alpha-ol-17-one 3-glucuronide [cytosol] → etiocholan-3alpha-ol-17-one 3-glucuronide [endoplasmic reticulum]. HMR_7981, no gene assigned.
- etiocholan-3alpha-ol-17-one 3-glucuronide [endoplasmic reticulum] → etiocholan-3alpha-ol-17-one 3-glucuronide [cytosol]. (reversible), no gene assigned.
- 16-glucuronide-estriol [cytosol] → 16-glucuronide-estriol [endoplasmic reticulum]. HMR_7985, no gene assigned.
- 16-glucuronide-estriol [endoplasmic reticulum] → 16-glucuronide-estriol [cytosol]. (reversible), no gene assigned.
- 5alpha-dihydrotestosterone-glucuronide [cytosol] → 5alpha-dihydrotestosterone-glucuronide [endoplasmic reticulum]. HMR_7989, no gene assigned.
- 5alpha-dihydrotestosterone-glucuronide [endoplasmic reticulum] → 5alpha-dihydrotestosterone-glucuronide [cytosol]. (reversible), no gene assigned.
- D-glucurono-6,3-lactone [cytosol] → D-glucurono-6,3-lactone [endoplasmic reticulum]. HMR_8350, no gene assigned.
- D-glucurono-6,3-lactone [endoplasmic reticulum] → D-glucurono-6,3-lactone [cytosol]. (reversible), no gene assigned.
- D-glucurono-6,3-lactone [cytosol] → D-glucurono-6,3-lactone [mitochondria]. GLACtm, no gene assigned.
- D-glucurono-6,3-lactone [mitochondria] → D-glucurono-6,3-lactone [cytosol]. GLACtm (reversible), no gene assigned.
- carbamoyl-phosphate [cytosol] + Pi [cytosol] + PPi [cytosol] → carbamoyl-phosphate [endoplasmic reticulum] + Pi [endoplasmic reticulum] + PPi [endoplasmic reticulum]. HMR_8651, no gene assigned.
- carbamoyl-phosphate [endoplasmic reticulum] + Pi [endoplasmic reticulum] + PPi [endoplasmic reticulum] → carbamoyl-phosphate [cytosol] + Pi [cytosol] + PPi [cytosol]. (reversible), no gene assigned.
- 13-cis-retinoate [cytosol] → 13-cis-retinoate [endoplasmic reticulum]. HMR_8716, no gene assigned.
- sphinganine [cytosol] → sphinganine [endoplasmic reticulum]. HMR_8737, no gene assigned.
- sphinganine [endoplasmic reticulum] → sphinganine [cytosol]. (reversible), no gene assigned.
- sphinganine [cytosol] → sphinganine [nucleus]. Sphinganine Intracellular Transport, no gene assigned.
- sphinganine [nucleus] → sphinganine [cytosol]. Sphinganine Intracellular Transport (reversible), no gene assigned.
- sphinganine [cytosol] → sphinganine [Golgi apparatus]. Sphinganine Intracellular Transport, no gene assigned.
- sphinganine [Golgi apparatus] → sphinganine [cytosol]. Sphinganine Intracellular Transport (reversible), no gene assigned.
- sphinganine [cytosol] → sphinganine [extracellular]. Passive Diffusion into Extracellular Space (reversible), no gene assigned.
- sphinganine [extracellular] → sphinganine [cytosol]. Passive Diffusion into Extracellular Space, no gene assigned.
- testosterone glucuronide [cytosol] → testosterone glucuronide [endoplasmic reticulum]. HMR_8851, no gene assigned.
- testosterone glucuronide [endoplasmic reticulum] → testosterone glucuronide [cytosol]. (reversible), no gene assigned.
- GSSG [endoplasmic reticulum] → GSSG [cytosol]. HMR 9628, no gene assigned.
- ATP [cytosol] + GSSG [cytosol] + H2O [cytosol] → ADP [cytosol] + GSSG [extracellular] + H+ [cytosol] + Pi [cytosol]. Oxidized Glutathione Irreversible Active Transport (Rbc), no gene assigned.
- GSSG [cytosol] → GSSG [endoplasmic reticulum]. (reversible), no gene assigned.
- ethanolamine-phosphate [endoplasmic reticulum] → ethanolamine-phosphate [cytosol]. HMR 9634, no gene assigned.
- ethanolamine-phosphate [cytosol] → ethanolamine-phosphate [endoplasmic reticulum]. (reversible), no gene assigned.
- ethanolamine-phosphate [cytosol] → ethanolamine-phosphate [extracellular]. Transport of Ethanolamine Phosphate (reversible), no gene assigned.
- ethanolamine-phosphate [extracellular] → ethanolamine-phosphate [cytosol]. Transport of Ethanolamine Phosphate, no gene assigned.
- provitamin D3 [endoplasmic reticulum] → provitamin D3 [cytosol]. Cholesterol Precursor Intracellular Transport, no gene assigned.
- ATP [cytosol] + H2O [cytosol] + provitamin D3 [cytosol] → ADP [cytosol] + H+ [cytosol] + Pi [cytosol] + provitamin D3 [extracellular]. Transport of Cholesta-5, 7-Dien-3Beta-Ol, Active Transport (EC 3.1.1.4), no gene assigned.
- provitamin D3 [extracellular] → provitamin D3 [cytosol]. Transport of Cholesta-5, 7-Dien-3Beta-Ol, Diffusion (reversible) (EC 3.1.1.4), no gene assigned.
- provitamin D3 [cytosol] → provitamin D3 [extracellular]. Transport of Cholesta-5, 7-Dien-3Beta-Ol, Diffusion (EC 3.1.1.4), no gene assigned.
- provitamin D3 [cytosol] → provitamin D3 [endoplasmic reticulum]. Cholesterol Precursor Intracellular Transport (reversible), no gene assigned.
- O-acetylcarnitine [cytosol] → O-acetylcarnitine [mitochondria]. O-Acetylcarnintine Transport into Mitochondria via Diffusion (EC 3.1.3.2), encoded by SLC25A20.
- O-acetylcarnitine [mitochondria] → O-acetylcarnitine [cytosol]. O-Acetylcarnintine Transport into Mitochondria via Diffusion (reversible) (EC 3.1.3.2), encoded by SLC25A20.
- Na+ [cytosol] + O-acetylcarnitine [cytosol] → Na+ [extracellular] + O-acetylcarnitine [extracellular]. Transport of O-Acetylcarnitine, encoded by SLC22A5.
- O-acetylcarnitine [extracellular] → O-acetylcarnitine [cytosol]. Transport of Acetyl Carnitine, no gene assigned.
- O-acetylcarnitine [cytosol] → O-acetylcarnitine [peroxisome]. Transport of Acetylcarnitine from Peroxisomes to Cytosol (reversible), encoded by SLC25A20.
- O-acetylcarnitine [peroxisome] → O-acetylcarnitine [cytosol]. Transport of Acetylcarnitine from Peroxisomes to Cytosol, encoded by SLC25A20.
- O-acetylcarnitine [cytosol] → O-acetylcarnitine [extracellular]. Transport of Acetyl Carnitine (reversible), no gene assigned.
- Na+ [extracellular] + O-acetylcarnitine [extracellular] → Na+ [cytosol] + O-acetylcarnitine [cytosol]. Transport of O-Acetylcarnitine (reversible), encoded by SLC22A5.
- (7Z,10Z,13Z,16Z)-docosatetraenoyl-CoA [cytosol] → (7Z,10Z,13Z,16Z)-docosatetraenoyl-CoA [peroxisome]. Fatty Acid Intracellular Transport, no gene assigned.
- (7Z,10Z,13Z,16Z)-docosatetraenoyl-CoA [peroxisome] → (7Z,10Z,13Z,16Z)-docosatetraenoyl-CoA [cytosol]. Fatty Acid Intracellular Transport (reversible), no gene assigned.
- benzoate [extracellular] → benzoate [cytosol]. Benzoate Transport (Diffusion) (EC 3.5.1.6), no gene assigned.
- benzoate [cytosol] → benzoate [endoplasmic reticulum]. Benzene Transporter, Endoplasmic Reticulum, no gene assigned.
- benzoate [endoplasmic reticulum] → benzoate [cytosol]. Benzene Transporter, Endoplasmic Reticulum (reversible), no gene assigned.
- benzoate [cytosol] → benzoate [mitochondria]. Intracellular Transport of Benzoate, no gene assigned.
- benzoate [mitochondria] → benzoate [cytosol]. Intracellular Transport of Benzoate (reversible), no gene assigned.
- benzoate [cytosol] → benzoate [extracellular]. Benzoate Transport (Diffusion) (reversible) (EC 3.5.1.6), no gene assigned.
- CDP-diacylglycerol-LD-PI pool [cytosol] → CDP-diacylglycerol-LD-PI pool [mitochondria]. Intracellular Transport (EC 1.1.1.197), no gene assigned.
- CDP-diacylglycerol-LD-PI pool [mitochondria] → CDP-diacylglycerol-LD-PI pool [cytosol]. Intracellular Transport (reversible) (EC 1.1.1.197), no gene assigned.
- (7Z,10Z,13Z,16Z,19Z)-docosapentaenoyl-CoA [cytosol] → (7Z,10Z,13Z,16Z,19Z)-docosapentaenoyl-CoA [peroxisome]. Fatty Acid Intracellular Transport, no gene assigned.
- (7Z,10Z,13Z,16Z,19Z)-docosapentaenoyl-CoA [peroxisome] → (7Z,10Z,13Z,16Z,19Z)-docosapentaenoyl-CoA [cytosol]. Fatty Acid Intracellular Transport (reversible), no gene assigned.
- ceramide-1P pool [cytosol] → ceramide-1P pool [extracellular]. Crmp Hs Transport (EC 2.7.7.15), no gene assigned.
- ceramide-1P pool [extracellular] → ceramide-1P pool [cytosol]. Crmp Hs Transport (reversible) (EC 2.7.7.15), no gene assigned.
- 4,8-dimethylnonanoylcarnitine [peroxisome] → 4,8-dimethylnonanoylcarnitine [mitochondria]. Carnitine Transport Peroxisome to Mitochondria, no gene assigned.
- 4,8-dimethylnonanoylcarnitine [mitochondria] → 4,8-dimethylnonanoylcarnitine [peroxisome]. Carnitine Transport Peroxisome to Mitochondria (reversible), no gene assigned.
- 4,8-dimethylnonanoylcarnitine [peroxisome] → 4,8-dimethylnonanoylcarnitine [cytosol]. Transport of Dimethylnonanoylcarnitine from Peroxisomes to Cytosol, encoded by SLC25A20.
- 4,8-dimethylnonanoylcarnitine [cytosol] → 4,8-dimethylnonanoylcarnitine [peroxisome]. Transport of Dimethylnonanoylcarnitine from Peroxisomes to Cytosol (reversible), encoded by SLC25A20.
- farnesyl-PP [peroxisome] → farnesyl-PP [cytosol]. Lipid, Flip-Flop Intracellular Transport (EC 6.3.2.17), no gene assigned.
- farnesyl-PP [cytosol] → farnesyl-PP [endoplasmic reticulum]. Transport of Farnesyl Diphosphate into the Endoplasmic Reticulum, no gene assigned.
- farnesyl-PP [endoplasmic reticulum] → farnesyl-PP [peroxisome]. Lipid, Flip-Flop Intracellular Transport (reversible) (EC 6.3.2.17), no gene assigned.
- farnesyl-PP [peroxisome] → farnesyl-PP [endoplasmic reticulum]. Lipid, Flip-Flop Intracellular Transport (EC 6.3.2.17), no gene assigned.
- farnesyl-PP [endoplasmic reticulum] → farnesyl-PP [cytosol]. Transport of Farnesyl Diphosphate into the Endoplasmic Reticulum (reversible), no gene assigned.
- farnesyl-PP [cytosol] → farnesyl-PP [peroxisome]. Lipid, Flip-Flop Intracellular Transport (reversible) (EC 6.3.2.17), no gene assigned.
- Ley Glycolipid [extracellular] → Ley Glycolipid [cytosol]. Blood Group Intracellular Transport, no gene assigned.
- Ley Glycolipid [cytosol] → Ley Glycolipid [extracellular]. Blood Group Intracellular Transport (reversible), no gene assigned.
- Ley Glycolipid [cytosol] → Ley Glycolipid [Golgi apparatus]. Blood Group Intracellular Transport (reversible), no gene assigned.
- Ley Glycolipid [Golgi apparatus] → Ley Glycolipid [cytosol]. Blood Group Intracellular Transport, no gene assigned.
- Leb Glycolipid [extracellular] → Leb Glycolipid [cytosol]. Blood Group Intracellular Transport, no gene assigned.
- Leb Glycolipid [cytosol] → Leb Glycolipid [extracellular]. Blood Group Intracellular Transport (reversible), no gene assigned.
- Leb Glycolipid [cytosol] → Leb Glycolipid [Golgi apparatus]. Blood Group Intracellular Transport (reversible) (EC 3.2.1.51), no gene assigned.
- Leb Glycolipid [Golgi apparatus] → Leb Glycolipid [cytosol]. Blood Group Intracellular Transport (EC 3.2.1.51), no gene assigned.
- (2E)-hexadecenoyl-CoA [cytosol] → (2E)-hexadecenoyl-CoA [peroxisome]. Transport of Trans-Hexadec-2-Enoyl Coenzyme A, no gene assigned.
- (2E)-hexadecenoyl-CoA [peroxisome] → (2E)-hexadecenoyl-CoA [cytosol]. Transport of Trans-Hexadec-2-Enoyl Coenzyme A  (reversible), no gene assigned.
- 1-acylglycerol-3P pool [extracellular] → 1-acylglycerol-3P pool [cytosol]. Monoacylglycerol 2 Transport (EC 1.2.1.5), no gene assigned.
- 1-acylglycerol-3P pool [cytosol] → 1-acylglycerol-3P pool [extracellular]. Monoacylglycerol 2 Transport (reversible) (EC 1.2.1.5), no gene assigned.
- 4-oxo-13-cis-retinoate [cytosol] → 4-oxo-13-cis-retinoate [nucleus]. 4-Oxo-Retinoic Acid Transport, Nuclear, no gene assigned.
- 4-oxo-13-cis-retinoate [nucleus] → 4-oxo-13-cis-retinoate [cytosol]. 4-Oxo-Retinoic Acid Transport, Nuclear (reversible), no gene assigned.
- 13-cis-oxo-retinoate [cytosol] → 13-cis-oxo-retinoate [nucleus]. 13-Cis-4-Oxo-Retinoic Acid Transport, Nuclear, no gene assigned.
- 13-cis-oxo-retinoate [nucleus] → 13-cis-oxo-retinoate [cytosol]. 13-Cis-4-Oxo-Retinoic Acid Transport, Nuclear (reversible), no gene assigned.
- phosphatidate-LD-TAG pool [cytosol] → phosphatidate-LD-TAG pool [endoplasmic reticulum]. Phosphatidate Scramblase, no gene assigned.
- phosphatidate-LD-TAG pool [endoplasmic reticulum] → phosphatidate-LD-TAG pool [cytosol]. Phosphatidate Scramblase (reversible), no gene assigned.
- phosphatidate-LD-TAG pool [cytosol] → phosphatidate-LD-TAG pool [Golgi apparatus]. Phosphatidate Scramblase, no gene assigned.
- phosphatidate-LD-TAG pool [Golgi apparatus] → phosphatidate-LD-TAG pool [cytosol]. Phosphatidate Scramblase (reversible), no gene assigned.
- phosphatidate-LD-TAG pool [cytosol] → phosphatidate-LD-TAG pool [nucleus]. Phosphatidate Transport, Nuclear, no gene assigned.
- phosphatidate-LD-TAG pool [nucleus] → phosphatidate-LD-TAG pool [cytosol]. Phosphatidate Transport, Nuclear (reversible), no gene assigned.
- phosphatidate-LD-TAG pool [cytosol] → phosphatidate-LD-TAG pool [mitochondria]. Transport of Phosphatidate, Mitochondrial (EC 3.2.1.18), no gene assigned.
- phosphatidate-LD-TAG pool [mitochondria] → phosphatidate-LD-TAG pool [cytosol]. Transport of Phosphatidate, Mitochondrial (reversible) (EC 3.2.1.18), no gene assigned.
- PG-CL pool [extracellular] → PG-CL pool [cytosol]. Phosphatidylglycerol Transport (EC 3.1.3.18), no gene assigned.
- ATP [cytosol] + H2O [cytosol] + PG-CL pool [cytosol] → ADP [cytosol] + H+ [cytosol] + Pi [cytosol] + PG-CL pool [extracellular]. Phosphatidylglycerol Transport by ABCa3, encoded by ABCA3.
- PG-CL pool [cytosol] → PG-CL pool [extracellular]. Phosphatidylglycerol Transport (reversible) (EC 3.1.3.18), no gene assigned.
- PG-CL pool [cytosol] → PG-CL pool [mitochondria]. Transport of Phosphatidylglycerol, Endoplasmatic Reticulum (reversible), no gene assigned.
- PG-CL pool [mitochondria] → PG-CL pool [cytosol]. Transport of Phosphatidylglycerol, Endoplasmatic Reticulum, no gene assigned.
- Phytanate [extracellular] → Phytanate [cytosol]. Fatty Acid Transport via Diffusion (EC 1.14.99.1), no gene assigned.
- Phytanate [cytosol] → Phytanate [extracellular]. Fatty Acid Transport via Diffusion (reversible) (EC 1.14.99.1), no gene assigned.
- 2(S)-pristanal [peroxisome] → 2(S)-pristanal [cytosol]. Transport of Pristanal, Peroxisomal, no gene assigned.
- 2(S)-pristanal [cytosol] → 2(S)-pristanal [peroxisome]. Transport of Pristanal, Peroxisomal (reversible), no gene assigned.
- Pristanoyl Coenzyme A [peroxisome] → Pristanoyl Coenzyme A [cytosol]. Transport of Pristanoyl Coenzyme A, Peroxisomal, no gene assigned.
- ATP [cytosol] + H2O [cytosol] + Pristanoyl Coenzyme A [cytosol] → ADP [cytosol] + H+ [cytosol] + Pi [cytosol] + Pristanoyl Coenzyme A [peroxisome]. Transport of Pristanoylcoa from Cytosol to Peroxisomes., encoded by ABCD3.
- Pristanoyl Coenzyme A [cytosol] → Pristanoyl Coenzyme A [peroxisome]. Transport of Pristanoyl Coenzyme A, Peroxisomal (reversible), no gene assigned.
- pristanic acid [peroxisome] → pristanic acid [cytosol]. Transport of Pristanic Acid, Peroxisomal (EC 1.13.11.27), no gene assigned.
- ATP [cytosol] + H2O [cytosol] + pristanic acid [cytosol] → ADP [cytosol] + H+ [cytosol] + Pi [cytosol] + pristanic acid [extracellular]. Transport (ATP-Dependent) into Extracellular Space, no gene assigned.
- pristanic acid [cytosol] → pristanic acid [peroxisome]. Transport of Pristanic Acid, Peroxisomal (reversible) (EC 1.13.11.27), no gene assigned.
- pyridoxamine-phosphate [cytosol] → pyridoxamine-phosphate [mitochondria]. Pyridoxamine 5'-Phosphate Transport via Diffusion, Mitochondrial, no gene assigned.
- pyridoxamine-phosphate [mitochondria] → pyridoxamine-phosphate [cytosol]. Pyridoxamine 5'-Phosphate Transport via Diffusion, Mitochondrial (reversible), no gene assigned.
- 13-cis-retinoate [cytosol] → 13-cis-retinoate [nucleus]. 13-Cis-Retinoic Acid Transport, Nuclear (EC 2.4.2.2), no gene assigned.
- 13-cis-retinoate [nucleus] → 13-cis-retinoate [cytosol]. 13-Cis-Retinoic Acid Transport, Nuclear (reversible) (EC 2.4.2.2), no gene assigned.
- 13-cis-retinoate [cytosol] → 13-cis-retinoate [extracellular]. Transport of 13-Cis-Retinoate, no gene assigned.
- 13-cis-retinoate [extracellular] → 13-cis-retinoate [cytosol]. Transport of 13-Cis-Retinoate (reversible), no gene assigned.
- Protein-Linked Serine Or Threonine Residue (O-Glycosylation Site) [Golgi apparatus] → Protein-Linked Serine Or Threonine Residue (O-Glycosylation Site) [lysosome]. Ser/Thr Transport (from Golgi to Lysosome), no gene assigned.
- Protein-Linked Serine Or Threonine Residue (O-Glycosylation Site) [lysosome] → Protein-Linked Serine Or Threonine Residue (O-Glycosylation Site) [Golgi apparatus]. Ser/Thr Transport (from Golgi to Lysosome) (reversible), no gene assigned.
- (5Z,8Z,11Z,14Z,17Z)-eicosapentaenoyl-CoA [cytosol] → (5Z,8Z,11Z,14Z,17Z)-eicosapentaenoyl-CoA [peroxisome]. Fatty Acid Intracellular Transport, no gene assigned.
- (5Z,8Z,11Z,14Z,17Z)-eicosapentaenoyl-CoA [peroxisome] → (5Z,8Z,11Z,14Z,17Z)-eicosapentaenoyl-CoA [cytosol]. Fatty Acid Intracellular Transport (reversible), no gene assigned.
- 26-hydroxycholesterol [endoplasmic reticulum] → 26-hydroxycholesterol [mitochondria]. 27 Hydroxy Cholesterol Transport, no gene assigned.
- 26-hydroxycholesterol [mitochondria] → 26-hydroxycholesterol [cytosol]. Transport of 26-Hydroxycholesterol, Intracellular, no gene assigned.
- 26-hydroxycholesterol [cytosol] → 26-hydroxycholesterol [extracellular]. Transport of 26-Hydroxycholesterol, Extracellular Space, within Lipoproteins, no gene assigned.
- 26-hydroxycholesterol [cytosol] → 26-hydroxycholesterol [mitochondria]. Transport of 26-Hydroxycholesterol, Intracellular (reversible), no gene assigned.
- 26-hydroxycholesterol [mitochondria] → 26-hydroxycholesterol [endoplasmic reticulum]. 27 Hydroxy Cholesterol Transport (reversible), no gene assigned.
- Cholesterol Ester [extracellular] → Cholesterol Ester [cytosol]. Cholesterol Ester Transporter, no gene assigned.
- Cholesterol Ester [cytosol] → Cholesterol Ester [extracellular]. Cholesterol Ester Transporter (reversible), no gene assigned.
- cholest-5-ene-3beta,7alpha,24(S)-triol [endoplasmic reticulum] → cholest-5-ene-3beta,7alpha,24(S)-triol [cytosol]. 24 Trihydroxy Cholesterol Transport (EC 6.2.1.7), no gene assigned.
- cholest-5-ene-3beta,7alpha,24(S)-triol [cytosol] → cholest-5-ene-3beta,7alpha,24(S)-triol [extracellular]. 24 Trihydroxy Cholesterol Transport (EC 6.2.1.7), no gene assigned.
- cholest-5-ene-3beta,7alpha,24(S)-triol [extracellular] → cholest-5-ene-3beta,7alpha,24(S)-triol [cytosol]. 24 Trihydroxy Cholesterol Transport (reversible) (EC 6.2.1.7), no gene assigned.
- cholest-5-ene-3beta,7alpha,24(S)-triol [cytosol] → cholest-5-ene-3beta,7alpha,24(S)-triol [endoplasmic reticulum]. 24 Trihydroxy Cholesterol Transport (reversible) (EC 6.2.1.7), no gene assigned.
- cholest-5-ene-3beta,7alpha,25-triol [endoplasmic reticulum] → cholest-5-ene-3beta,7alpha,25-triol [cytosol]. 25 Trihydroxy Cholesterol Transport (EC 6.2.1.7), no gene assigned.
- cholest-5-ene-3beta,7alpha,25-triol [cytosol] → cholest-5-ene-3beta,7alpha,25-triol [extracellular]. 25 Trihydroxy Cholesterol Transport (EC 6.2.1.7), no gene assigned.
- cholest-5-ene-3beta,7alpha,25-triol [extracellular] → cholest-5-ene-3beta,7alpha,25-triol [cytosol]. 25 Trihydroxy Cholesterol Transport (reversible) (EC 6.2.1.7), no gene assigned.
- cholest-5-ene-3beta,7alpha,25-triol [cytosol] → cholest-5-ene-3beta,7alpha,25-triol [endoplasmic reticulum]. 25 Trihydroxy Cholesterol Transport (reversible) (EC 6.2.1.7), no gene assigned.
- cholest-5-ene-3beta,7alpha,27-triol [endoplasmic reticulum] → cholest-5-ene-3beta,7alpha,27-triol [cytosol]. 27 Trihydroxy Cholesterol Transport, no gene assigned.
- cholest-5-ene-3beta,7alpha,27-triol [cytosol] → cholest-5-ene-3beta,7alpha,27-triol [extracellular]. 27 Trihydroxy Cholesterol Transport, no gene assigned.
- cholest-5-ene-3beta,7alpha,27-triol [extracellular] → cholest-5-ene-3beta,7alpha,27-triol [cytosol]. 27 Trihydroxy Cholesterol Transport (reversible), no gene assigned.
- cholest-5-ene-3beta,7alpha,27-triol [cytosol] → cholest-5-ene-3beta,7alpha,27-triol [endoplasmic reticulum]. 27 Trihydroxy Cholesterol Transport (reversible), no gene assigned.
- 25(R)THCA-CoA [endoplasmic reticulum] + ATP [endoplasmic reticulum] + H2O [endoplasmic reticulum] → 25(R)THCA-CoA [peroxisome] + ADP [endoplasmic reticulum] + H+ [endoplasmic reticulum] + Pi [endoplasmic reticulum]. Postulated Transport Reaction, no gene assigned.
- 25(R)THCA-CoA [peroxisome] + 2.1701e-06 prot_Q9UNU6 [cytosol] → 25(R)THCA-CoA [cytosol]. (reversible) (No1), encoded by CYP8B1.
- 25(R)THCA-CoA [cytosol] + 2.1701e-06 prot_Q9UNU6 [cytosol] → 25(R)THCA-CoA [peroxisome]. (No1), encoded by CYP8B1.
- 25(R)THCA-CoA [cytosol] + 2.1701e-06 prot_Q9UNU6 [cytosol] → 25(R)THCA-CoA [mitochondria]. (No1), encoded by CYP8B1.
- 25(R)THCA-CoA [mitochondria] + 2.1701e-06 prot_Q9UNU6 [cytosol] → 25(R)THCA-CoA [cytosol]. (reversible) (No1), encoded by CYP8B1.
- 25(R)THCA-CoA [cytosol] + 2.1701e-06 prot_Q9UNU6 [cytosol] → 25(R)THCA-CoA [endoplasmic reticulum]. (No1), encoded by CYP8B1.
- 25(R)THCA-CoA [endoplasmic reticulum] + 2.1701e-06 prot_Q9UNU6 [cytosol] → 25(R)THCA-CoA [cytosol]. (reversible) (No1), encoded by CYP8B1.
- 3alpha,7alpha-dihydroxy-5beta-cholest-24-enoyl-CoA [mitochondria] → 3alpha,7alpha-dihydroxy-5beta-cholest-24-enoyl-CoA [cytosol]. Postulated Transport Reaction, no gene assigned.
- 3alpha,7alpha-dihydroxy-5beta-cholest-24-enoyl-CoA [cytosol] → 3alpha,7alpha-dihydroxy-5beta-cholest-24-enoyl-CoA [mitochondria]. Postulated Transport Reaction (reversible), no gene assigned.
- palmitoleoyl-CoA [cytosol] → palmitoleoyl-CoA [mitochondria]. Postulated Transport Reaction (EC 2.3.1.86), no gene assigned.
- palmitoleoyl-CoA [mitochondria] → palmitoleoyl-CoA [cytosol]. Postulated Transport Reaction (reversible) (EC 2.3.1.86), no gene assigned.
- gamma-linolenoyl-CoA [cytosol] → gamma-linolenoyl-CoA [endoplasmic reticulum]. Utilized Transport, no gene assigned.
- gamma-linolenoyl-CoA [endoplasmic reticulum] → gamma-linolenoyl-CoA [cytosol]. Utilized Transport (reversible), no gene assigned.